Pathway: Ubiquinone and other terpenoid-quinone biosynthesis - Serratia surfactantfaciens
KEGG pathway ssur00130
Organism: Serratia surfactantfaciens (Prokaryotes > Bacteria > Enterobacteria > Serratia)
The steps and any description are KEGG's general ones. This genome's genes are matched to them by orthology.
Only part of this genome's gene assignments is listed here.
Class: Metabolism > Metabolism of cofactors and vitamins

[Reactions]
Chorismate <=> Isochorismate (R01717, EC 5.4.4.2). Catalysed by isochorismate synthase: ATE40_022320.
Isochorismate => 2-Succinyl-5-enolpyruvyl-6-hydroxy-3-cyclohexene-1-carboxylate. Isochorismate + 2-Oxoglutarate <=> 2-Succinyl-5-enolpyruvyl-6-hydroxy-3-cyclohexene-1-carboxylate + CO2 (R08165, EC 2.2.1.9). Catalysed by 2-succinyl-5-enolpyruvyl-6-hydroxy-3-cyclohexene-1-carboxylate synthase: ATE40_013610.
5-Methoxy-2-methyl-3-(all-trans-polyprenyl)benzene-1,4-diol => 3-Demethylubiquinol. 5-Methoxy-2-methyl-3-(all-trans-polyprenyl)benzene-1,4-diol + Reduced acceptor + Oxygen <=> 3-Demethylubiquinol + Acceptor + H2O (R12067, EC 1.14.99.60). Catalysed by 3-demethoxyubiquinol 3-hydroxylase: ubiF (ATE40_002655).
Links 2-Polyprenyl-3-methyl-6-methoxy-1,4-benzoquinone and 2-Polyprenyl-3-methyl-5-hydroxy-6-methoxy-1,4-benzoquinone. 2-Polyprenyl-3-methyl-6-methoxy-1,4-benzoquinone + Reduced acceptor + Oxygen <=> 2-Polyprenyl-3-methyl-5-hydroxy-6-methoxy-1,4-benzoquinone + Acceptor + H2O (R08775, EC 1.14.13.-). Catalysed by 3-demethoxyubiquinol 3-hydroxylase: ubiF.

[Modules complete in this genome]
Ubiquinone biosynthesis, prokaryotes, chorismate (+ polyprenyl-PP) => ubiquinol (M00117)
